A KEGG organism pathway
Organism: Microbacterium suwonense (Prokaryotes > Bacteria > Actinomycetota > Microbacterium)
Derived from the reference map by orthology, which does not show that the pathway is active here.

Reaction sequence 1 (genes listed for only part of it):
(1) Acetyl-CoA + Oxaloacetate <=> Citrate. Citrate + CoA <=> Acetyl-CoA + H2O + Oxaloacetate (R00351, EC 2.3.3.1, 2.3.3.5). Catalysed by citrate synthase: gltA (GCM10025863_14800); 2-methylcitrate synthase: GCM10025863_29260.
(2) Citrate <=> cis-Aconitate. Citrate <=> cis-Aconitate + H2O (R01325, EC 4.2.1.3). Catalysed by aconitate hydratase A / 2-methylisocitrate dehydratase: GCM10025863_08170.
(3) cis-Aconitate <=> Isocitrate. Isocitrate <=> cis-Aconitate + H2O (R01900, EC 4.2.1.3). Catalysed by aconitate hydratase A / 2-methylisocitrate dehydratase: GCM10025863_08170.
(4) Isocitrate => Glyoxylate. Isocitrate <=> Succinate + Glyoxylate (R00479, EC 4.1.3.1). Catalysed by isocitrate/methylisocitrate lyase: GCM10025863_32660, GCM10025863_00010.
(5) Acetyl-CoA + Glyoxylate <=> (S)-Malate. (S)-Malate + CoA <=> Acetyl-CoA + H2O + Glyoxylate (R00472, EC 2.3.3.9). Catalysed by malate synthase: glcB1 (GCM10025863_23860), aceB_2 (GCM10025863_32670), aceB_1 (GCM10025863_00020).
(6) (S)-Malate <=> Oxaloacetate. Reaction R00342. No gene is listed for this step.

Further reactions:
  Acetyl-CoA => Acetoacetyl-CoA. 2 Acetyl-CoA <=> CoA + Acetoacetyl-CoA (R00238, EC 2.3.1.9). Catalysed by acetyl-CoA C-acetyltransferase: GCM10025863_11430.
  Propanoyl-CoA => (S)-Methylmalonyl-CoA. ATP + Propanoyl-CoA + HCO3- <=> ADP + Orthophosphate + (S)-Methylmalonyl-CoA (R01859, EC 6.4.1.3). Catalysed by acetyl-CoA/propionyl-CoA/long-chain acyl-CoA carboxylase, biotin carboxylase, biotin carboxyl carrier protein: GCM10025863_03540, GCM10025863_09700; propionyl-CoA/long-chain acyl-CoA carboxylase carboxyl transferase subunit: GCM10025863_03620.
  2-Phosphoglycolate => Glycolate. 2-Phosphoglycolate + H2O <=> Glycolate + Orthophosphate (R01334, EC 3.1.3.18). Catalysed by phosphoglycolate phosphatase: GCM10025863_24950.
  Glycolate + Oxygen <=> Glyoxylate + Hydrogen peroxide (R00475, EC 1.1.3.15). Catalysed by glycolate dehydrogenase FAD-linked subunit: GCM10025863_29020.
  Glycine => L-Serine. 5,10-Methylenetetrahydrofolate + Glycine + H2O <=> Tetrahydrofolate + L-Serine (R00945, EC 2.1.2.1). Catalysed by glycine hydroxymethyltransferase: glyA (GCM10025863_16720).
  Glycine => Ammonia. Glycine + Tetrahydrofolate + NAD+ <=> 5,10-Methylenetetrahydrofolate + Ammonia + CO2 + NADH + H+ (R01221, EC 1.4.1.27). Catalysed by glycine cleavage system P protein (glycine dehydrogenase): gcvP (GCM10025863_14880); dihydrolipoyl dehydrogenase: GCM10025863_04880, pdhD (GCM10025863_07920); glycine cleavage system T protein (aminomethyltransferase): gcvT (GCM10025863_14910); glycine cleavage system H protein: gcvH (GCM10025863_14890).
  2-Oxoglutarate + Glyoxylate => 2-Hydroxy-3-oxoadipate. 2-Hydroxy-3-oxoadipate + CO2 <=> 2-Oxoglutarate + Glyoxylate (R00474, EC 2.2.1.5). Catalysed by multifunctional 2-oxoglutarate metabolism enzyme: kgd (GCM10025863_13310).
  Glycolate => Glyoxylate. Glycolate + Acceptor <=> Glyoxylate + Reduced acceptor (R00476, EC 1.1.99.14). Catalysed by glycolate dehydrogenase FAD-linked subunit: GCM10025863_29020.
  L-Glutamate => L-Glutamine. ATP + L-Glutamate + Ammonia <=> ADP + Orthophosphate + L-Glutamine (R00253, EC 6.3.1.2). Catalysed by glutamine synthetase: GCM10025863_07720.
  D-Glycerate => 2-Phospho-D-glycerate. D-Glycerate + ATP <=> 2-Phospho-D-glycerate + ADP (R08572, EC 2.7.1.165). Catalysed by glycerate 2-kinase: GCM10025863_30600.
  Acetate => Acetyl-CoA. ATP + Acetate + CoA <=> AMP + Diphosphate + Acetyl-CoA (R00235, EC 6.2.1.1). Catalysed by acetyl-CoA synthetase: acs (GCM10025863_26690), acsA (GCM10025863_00970).
  N-Formylderivatives => Formate. 10-Formyltetrahydrofolate + H2O <=> Formate + Tetrahydrofolate (R00944, EC 3.5.1.10). Catalysed by formyltetrahydrofolate deformylase: GCM10025863_31410.

Name of this pathway: Glyoxylate and dicarboxylate metabolism - Microbacterium suwonense
KEGG pathway msuw00630
Class: Metabolism > Carbohydrate metabolism

Modules complete in this genome:
  Glycine cleavage system (M00621)
